beta-Alanine metabolism - Candidatus Nitrotoga arctica
KEGG pathway narc00410
Organism: Candidatus Nitrotoga arctica (Prokaryotes > Bacteria > Betaproteobacteria > Nitrotoga)
Derived from the reference map by orthology, which does not show that the pathway is active here.
Class: Metabolism > Metabolism of other amino acids

## Reactions
  beta-Alanine => Pantothenate. ATP + (R)-Pantoate + beta-Alanine <=> AMP + Diphosphate + Pantothenate (R02473, EC 6.3.2.1). Catalysed by pantoate--beta-alanine ligase: panC (NTG6680_0352).
  L-Aspartate => beta-Alanine. L-Aspartate <=> beta-Alanine + CO2 (R00489, EC 4.1.1.11). Catalysed by aspartate 1-decarboxylase: panD (NTG6680_0353).
